Organism: Thalassotalea euphylliae. Proteins placed by automatic annotation (unreviewed entries).

Sub-pathway: 7,8-diaminononanoate from 8-amino-7-oxononanoate (SAM route)
Step 1 of 1: adenosylmethionine--8-amino-7-oxononanoate transaminase (EC 2.6.1.62). Genes: bioA (DXX94_01930, A0A3E0TY87)
  (8S)-8-amino-7-oxononanoate + S-adenosyl-L-methionine = S-adenosyl-4-methylsulfanyl-2-oxobutanoate + (7R,8S)-7,8-diammoniononanoate [RHEA:16861]

Sub-pathway: biotin from 7,8-diaminononanoate
Step 1 of 2: dethiobiotin synthase (EC 6.3.3.3). Genes: bioD (DXX94_01910, A0A3E0TYN4)
  (7R,8S)-7,8-diammoniononanoate + CO2 + ATP = (4R,5S)-dethiobiotin + ADP + phosphate + 3 H(+) [RHEA:15805]
Step 2 of 2: biotin synthase (EC 2.8.1.6). Genes: bioB (DXX94_01925, A0A3E0TYV2)
  (4R,5S)-dethiobiotin + (sulfur carrier)-SH + 2 reduced [2Fe-2S]-[ferredoxin] + 2 S-adenosyl-L-methionine = (sulfur carrier)-H + biotin + 2 5'-deoxyadenosine + 2 L-methionine + 2 oxidized [2Fe-2S]-[ferredoxin] [RHEA:22060]

Not placed at a step:
Member: malonyl-[acyl-carrier protein] O-methyltransferase (EC 2.1.1.197). Genes: bioC (DXX94_01915, A0A3E0U021)
  malonyl-[ACP] + S-adenosyl-L-methionine = malonyl-[ACP] methyl ester + S-adenosyl-L-homocysteine [RHEA:17105]
Member: pimeloyl-[acyl-carrier protein] methyl ester esterase (EC 3.1.1.85). Genes: bioH (DXX94_10490, A0A3E0U3F7)
  6-carboxyhexanoyl-[ACP] methyl ester + H2O = 6-carboxyhexanoyl-[ACP] + methanol + H(+) [RHEA:42700]

Pathway: biotin biosynthesis (cofactor biosynthesis) in Thalassotalea euphylliae.
